Organism: Pseudoalteromonas phenolica KCTC 12086, genome GCF_001444405.1 (Gammaproteobacteria); 9 of 18 orthologous groups of one pathway present.

- GpsA, Glycerol-3-phosphate dehydrogenase (COG0240; EC 1.1.1.94): PP2015_RS02870 (WP_058028847.1, 335 aa)
  (1) sn-glycerol 3-phosphate + NAD(+) = dihydroxyacetone phosphate + NADH + H(+). (2) sn-glycerol 3-phosphate + NADP(+) = dihydroxyacetone phosphate + NADPH + H(+)
- LldD, Isopentenyl-diphosphate delta-isomerase (COG1304; EC 5.3.3.2): PP2015_RS03970 (WP_058029044.1, 381 aa), PP2015_RS12060 (WP_237113193.1, 361 aa)
  isopentenyl diphosphate = dimethylallyl diphosphate
- Dxr, 1-deoxy-D-xylulose 5-phosphate reductoisomerase (COG0743; EC 1.1.1.267): PP2015_RS11685 (WP_058030516.1, 396 aa)
  2-C-methyl-D-erythritol 4-phosphate + NADP(+) = 1-deoxy-D-xylulose 5-phosphate + NADPH + H(+)
- IspA, Geranylgeranyl pyrophosphate synthase (COG0142; EC 2.5.1.10): PP2015_RS13680 (WP_058030841.1, 295 aa), PP2015_RS14215 (WP_058030936.1, 323 aa)
  isopentenyl diphosphate + (2E)-geranyl diphosphate = (2E,6E)-farnesyl diphosphate + diphosphate
- IspD, 2-C-methyl-D-erythritol 4-phosphate cytidylyltransferase (COG1211; EC 2.7.7.60): PP2015_RS14735 (WP_058031030.1, 232 aa)
  2-C-methyl-D-erythritol 4-phosphate + CTP + H(+) = 4-CDP-2-C-methyl-D-erythritol + diphosphate
- IspE, 4-diphosphocytidyl-2-C-methyl-D-erythritol 2-phosphate synthase (COG1947; EC 2.7.1.148): PP2015_RS13445 (WP_058030807.1, 282 aa)
  4-CDP-2-C-methyl-D-erythritol + ATP = 4-CDP-2-C-methyl-D-erythritol 2-phosphate + ADP + H(+)
- IspF, 2-C-methyl-D-erythritol 2,4-cyclodiphosphate synthase (COG0245; EC 4.6.1.12): PP2015_RS14730 (WP_058031029.1, 158 aa)
  4-CDP-2-C-methyl-D-erythritol 2-phosphate = 2-C-methyl-D-erythritol 2,4-cyclic diphosphate + CMP
- IspG, 4-hydroxy-3-methylbut-2-enyl diphosphate synthase IspG/GcpE (COG0821; EC 1.17.7.1;EC 1.17.7.3): PP2015_RS02605 (WP_058028794.1, 372 aa)
  (2E)-4-hydroxy-3-methylbut-2-enyl diphosphate + 2 oxidized [2Fe-2S]-[ferredoxin] + H2O = 2-C-methyl-D-erythritol 2,4-cyclic diphosphate + 2 reduced [2Fe-2S]-[ferredoxin] + H(+); (2E)-4-hydroxy-3-methylbut-2-enyl diphosphate + oxidized [flavodoxin] + H2O + 2 H(+) = 2-C-methyl-D-erythritol 2,4-cyclic diphosphate + reduced [flavodoxin]
- IspH, 4-Hydroxy-3-methylbut-2-enyl diphosphate reductase IspH (COG0761; EC 1.17.7.4): PP2015_RS04365 (WP_058029119.1, 309 aa)
  (1) isopentenyl diphosphate + 2 oxidized [2Fe-2S]-[ferredoxin] + H2O = (2E)-4-hydroxy-3-methylbut-2-enyl diphosphate + 2 reduced [2Fe-2S]-[ferredoxin] + 2 H(+). (2) dimethylallyl diphosphate + 2 oxidized [2Fe-2S]-[ferredoxin] + H2O = (2E)-4-hydroxy-3-methylbut-2-enyl diphosphate + 2 reduced [2Fe-2S]-[ferredoxin] + 2 H(+)
Not found in this genome: GlpA (COG0578), DAK1 (COG2376), GldA (COG0371), PksG (COG3425), HMG1 (COG1257), ERG12 (COG1577), ERG8 (COG3890), MVD1 (COG3407), Idi (COG1443)

Pathway or system: Isoprenoid biosynthesis.
